A KEGG organism pathway
Organism: Penicillium oxalicum (Eukaryotes > Fungi > Ascomycetes > Eurotiomycetes)
Projected from a reference pathway through KEGG orthologs, so not all of it need apply to this organism.
Only part of this genome's gene assignments is listed here.

Reactions:
- D-erythro-3-Methylmalate <=> 2-Oxobutanoate. 2-Oxobutanoate + CO2 + NADH + H+ <=> D-erythro-3-Methylmalate + NAD+ (R00994, EC 1.1.1.85). Catalysed by 3-isopropylmalate dehydrogenase: POX_a01869, POX_c03984.
- Pyruvate => (S)-2-Acetolactate. (S)-2-Acetolactate + CO2 <=> 2 Pyruvate (R00226, EC 2.2.1.6). Catalysed by acetolactate synthase I/II/III large subunit: POX_b03178, POX_d06024; acetolactate synthase I/III small subunit: POX_f07776.
- (3S)-Citramalyl-CoA <=> Pyruvate. (3S)-Citramalyl-CoA <=> Acetyl-CoA + Pyruvate (R00237, EC 4.1.3.25). Catalysed by (S)-citramalyl-CoA lyase: POX_f08335.

This pathway is C5-Branched dibasic acid metabolism - Penicillium oxalicum.
KEGG pathway pou00660
Class: Metabolism > Carbohydrate metabolism
